Events associated with phagocytolytic activity of PMN cells

Organism: Drosophila melanogaster
Source: Reactome R-DME-8941413

Inferred computationally, by protein orthology, from the curated human pathway; names of forms and residue numbers follow that pathway's proteins.

PMID: 20693294, 22881869, 2825632, 20026664, 27050287, 25885273, 2848506, 21124855

Parent pathway: ROS and RNS production in phagocytes

Steps (the source gives no order; links and order are inferred where one step's product is used by another):

Step 1: Myeloperoxidase (MPO) binds to the bacterial cell surface
Inputs: MPO:ferriheme [phagocytic vesicle lumen] + Cell surface [plasma membrane]
Outputs: MPO:ferriheme:bacterial cell surface [phagocytic vesicle lumen]
Where:
  MPO:ferriheme = complex of MPO dimer, 2 ferriheme
  MPO dimer = complex of 2 MPO (279-745) (Pxn), 2 MPO (165-278) (Pxn)
  ferriheme = ferriheme b(1-)
  MPO:ferriheme:bacterial cell surface = complex of MPO:ferriheme, Cell surface
PMID: 206633, 10519157, 3032796, 17074761
Leads to: step 2

Step 2: Membrane-bound myeloperoxidase (MPO) produces hypochlorous acid (HOCl)
Inputs: H2O2 + Cl- + H+
Outputs: H2O + HOCl
Location: phagocytic vesicle lumen
Catalysed by: MPO:ferriheme:bacterial cell surface, peroxidase activity (active unit: MPO:ferriheme) (EC 1.11.1.7)
Where:
  HOCl = hypochlorous acid
PMID: 206633, 10519157, 10766826, 3032796, 7866270, 21297906, 225142, 17074761, 22348603

Step 3: Myeloperoxidase (MPO) catalyzes oxidation of nitrite to nitrogen dioxide
Inputs: H2O2 + 2 H+ + 2 NO2-
Outputs: 2 H2O + 2 NO2
Location: phagocytic vesicle lumen
Catalysed by: MPO:ferriheme, peroxidase activity (active unit: MPO dimer) (EC 1.11.1.7)
Where:
  NO2- = nitrite
  NO2 = nitrogen dioxide
PMID: 19402211, 9065416, 7510950, 21297906, 9705211, 10777476, 9450756

Step 4: Myeloperoxidase (MPO) produces hypochlorous acid (HOCl)
Inputs: H2O2 + Cl- + H+
Outputs: H2O + HOCl
Location: phagocytic vesicle lumen
Catalysed by: MPO:ferriheme, peroxidase activity (active unit: MPO dimer) (EC 1.11.1.7)
PMID: 11733505, 21297906, 29506649, 17506554, 22348603, 10766826, 15865436, 7866270, 9348429, 225142, 29055823, 30135208, 17074761, 23066164

Step 5: Lactoperoxidase (LPO) produces OSCN-
Inputs: H2O2 + SCN(-)
Outputs: OSCN- + H2O
Location: extracellular region
Catalysed by: LPO:ferriheme, peroxidase activity (EC 1.11.1.7)
Where:
  SCN(-) = thiocyanate
  OSCN- = hypothiocyanous acid
  LPO:ferriheme = complex of ferriheme, LPO (Pxn)
PMID: 16288970, 24049667, 3349029, 348097, 8120219, 18809743, 17534531, 16111647, 18331199, 15894800, 21621190, 18191143, 25309750, 21062738, 15677770, 19589149, 12626341, 19358684, 396883, 19905977, 352945, 10715594, 265188
Follows, from another pathway: DUOX1 reduces O2 to H2O2 (in Thyroxine biosynthesis)

Participating genes (1): Pxn